Organism: Candidatus Methanoplasma termitum. Proteins placed by automatic annotation (unreviewed entries).

Other members. Genes: mvk1 (Mpt1_c01660, A0A0A7LCQ8)

Pathway: isopentenyl diphosphate biosynthesis via mevalonate pathway (isoprenoid biosynthesis) in Candidatus Methanoplasma termitum.
